UDP-α-D-galactose biosynthesis

Organism: Zea mays CML103
Source: MaizeGDB_E2P2_CML103 E2P2 pathway table (computationally predicted pathway/genome database)

Steps:
1. UDP-α-D-glucose <=> UDP-α-D-galactose (EC 5.1.3.2; UDPGLUCEPIM-RXN)
   enzyme: UDP-glucose 4-epimerase, encoded by Zm00021ab016950, Zm00021ab042940, Zm00021ab098290, Zm00021ab314840, Zm00021ab324820

Genes (5): Zm00021ab016950, Zm00021ab042940, Zm00021ab098290, Zm00021ab314840, Zm00021ab324820

Identifier: PWY-7344
Synonyms: UDP-D-galactose biosynthesis
Pathway class: UDP-sugar Biosynthesis
Linked pathways: UDP-α-D-glucose -> UDP-α-D-glucose biosynthesis I
Evidence in the reference record: experimental

Summary (from the reference record of this pathway):
UDP-α-D-galactose is the activated form of D-galactopyranose. While it is often produced as an intermediate of galactose catabolism (see D-galactose degradation I (Leloir pathway)), this nucleotide sugar is also involved in the production of many types of polysaccharides, glycans, and glycoconjugates in both prokaryotes and eukaryotes. In prokaryotes, UDP-α-D-galactose is a common precursor for O-antigens and S-layer polysaccharides (see superpathway of UDP-glucose-derived O-antigen building blocks biosynthesis), protein glycosylation (see for example protein O-glycosylation (bacterial)) and cell wall polymers (see mycolyl-arabinogalactan-peptidoglycan complex biosynthesis). A few examples for eukaryotic polysaccharides whose biosynthesis requires UDP-α-D-galactose include xyloglucans (xyloglucan biosynthesis), glycolipids (galactolipid biosynthesis I), glycosaminoglycans (glycosaminoglycan-protein linkage region biosynthesis), glycoalkaloids (α-solanine/α-chaconine biosynthesis), fagopyritols (A series fagopyritols biosynthesis) and saponins (soybean saponin I biosynthesis).
